very long chain fatty acid biosynthesis I

Organism: Zea mays Tzi8
Source: MaizeGDB_E2P2_Tzi8 E2P2 pathway table (computationally predicted pathway/genome database)

Identifier: PWY-5080
Synonyms: VLCFAs biosynthesis I; VLCFAs biosynthesis
Pathway class: Fatty Acid Biosynthesis
Evidence in the reference record: computational

Summary (from the reference record of this pathway):
A significant amount of the fatty acids synthesized in animals by the cytosolic enzyme complex fatty acid synthase (FAS) or taken up by the diet are further elongated into very long chain fatty acids (VLCFAs), which are at least 22 carbons in length. VLCFAs are also important in plants, where they are the main constituents of hydrophobic polymers (such as cuticular waxes, seed oils and membrane sphigolipids) that prevent dessication at the leaf surface and provide stability to pollen grains [PMID 15277688]. VLCFAs are synthesized in the endoplasmic reticulum by sequential addition of C2 moieties from malonyl-CoA to preformed C18 acyl groups derived from the de novo fatty acid biosynthesis pathway. Each elongation cycle is composed of 4 reactions, similar to that of de novo fatty acid biosynthesis, condensation of a long-chain acyl-CoA and malonyl-CoA to form a 3-oxoacyl-CoA, reduction to a 3-hydroxyacyl-CoA, dehydration to a trans-2,3-dehydroacyl-CoA, and a final reduction to yield a chain-elongated fatty acyl-CoA [PMID 16564093]. Unlike in de novo fatty acid biosynthesis, malonyl-CoA rather than a malonyl-[acp] is used in the condensing reaction. The elongation cycle is catalyzed by a membrane-bound enzyme complex, the elongase [PMID 10907783], which is composed of four enzymes, 3-ketoacyl-CoA synthase or condensing enzyme [PMID 11341960], 3-ketoacyl-CoA reductase, 3-hydroxyacyl-CoA dehydratase and enoyl-CoA reductase [PMID 15829606]. Substrate and tissue specificity of VLCFAs elongation is determined by the condensing enzyme, which catalyzes the rate-limiting reaction. Both saturated and unsaturated fatty acids are elongated via this pathway. Both NADPH and NADH were shown used as the effective reducing power in the two reduction steps, however in many reported cases NADPH is the 'preferred' reductant (reviewed in [PMID 8190743] and [PMID 16564093]).

Reaction steps:
1. a very-long-chain 2,3,4-saturated fatty acyl CoA + malonyl-CoA => a very-long-chain 3-oxoacyl-CoA + CO2 + coenzyme A (EC 2.3.1.199; RXN-7697)
   enzyme: very-long-chain 3-oxoacyl-CoA synthase, encoded by Zm00042ab005320, Zm00042ab006580, Zm00042ab009530, Zm00042ab011020, Zm00042ab018860, Zm00042ab024260, Zm00042ab027080, Zm00042ab047430, Zm00042ab049360, Zm00042ab055640, Zm00042ab058630, Zm00042ab072270, Zm00042ab138360, Zm00042ab168230, Zm00042ab168240, Zm00042ab173010, Zm00042ab185480, Zm00042ab190190, Zm00042ab198130, Zm00042ab232430, Zm00042ab251270, Zm00042ab264430, Zm00042ab269530, Zm00042ab293420, Zm00042ab309570, Zm00042ab309950, Zm00042ab325570, Zm00042ab325580, Zm00042ab334080, Zm00042ab357620, Zm00042ab359800, Zm00042ab397250, Zm00042ab403590, Zm00042ab409940, Zm00042ab416750, Zm00042ab418090, Zm00042ab433760
2. a very-long-chain 3-oxoacyl-CoA + NADPH + H+ => a very-long-chain (3R)-3-hydroxyacyl-CoA + NADP+ (EC 1.1.1.330; RXN-7698)
   enzyme: very-long-chain 3-oxoacyl-CoA reductase, encoded by Zm00042ab001240, Zm00042ab017610, Zm00042ab023020, Zm00042ab127210, Zm00042ab191270, Zm00042ab209690, Zm00042ab256950, Zm00042ab322030, Zm00042ab395750, Zm00042ab398490, Zm00042ab409680, Zm00042ab441100
3. a very-long-chain (3R)-3-hydroxyacyl-CoA => a very-long-chain (2E)-2-enoyl-CoA + H2O (EC 4.2.1.134; RXN-11750)
   enzyme: very-long-chain (3R)-3-hydroxyacyl-CoA dehydratase, encoded by Zm00042ab034750, Zm00042ab127280, Zm00042ab351290, Zm00042ab367710
4. a very-long-chain (2E)-2-enoyl-CoA + NADPH + H+ => a very-long-chain 2,3,4-saturated fatty acyl CoA + NADP+ (EC 1.3.1.93; RXN-7711)
   enzyme: very-long-chain enoyl-CoA reductase, encoded by Zm00042ab120440, Zm00042ab351270

Genes (55): Zm00042ab005320, Zm00042ab006580, Zm00042ab009530, Zm00042ab011020, Zm00042ab018860, Zm00042ab024260, Zm00042ab027080, Zm00042ab047430, Zm00042ab049360, Zm00042ab055640, Zm00042ab058630, Zm00042ab072270, Zm00042ab138360, Zm00042ab168230, Zm00042ab168240, Zm00042ab173010, Zm00042ab185480, Zm00042ab190190, Zm00042ab198130, Zm00042ab232430, Zm00042ab251270, Zm00042ab264430, Zm00042ab269530, Zm00042ab293420, Zm00042ab309570, Zm00042ab309950, Zm00042ab325570, Zm00042ab325580, Zm00042ab334080, Zm00042ab357620, Zm00042ab359800, Zm00042ab397250, Zm00042ab403590, Zm00042ab409940, Zm00042ab416750, Zm00042ab418090, Zm00042ab433760, Zm00042ab001240, Zm00042ab017610, Zm00042ab023020, Zm00042ab127210, Zm00042ab191270, Zm00042ab209690, Zm00042ab256950, Zm00042ab322030, Zm00042ab395750, Zm00042ab398490, Zm00042ab409680, Zm00042ab441100, Zm00042ab034750, Zm00042ab127280, Zm00042ab351290, Zm00042ab367710, Zm00042ab120440, Zm00042ab351270
